Glycerophospholipid metabolism - Pseudoglutamicibacter albus
KEGG pathway palu00564
Organism: Pseudoglutamicibacter albus (Prokaryotes > Bacteria > Actinomycetota > Pseudoglutamicibacter)
Genes are placed on KEGG's reference pathway by orthology. The organism may not use every step.
Only part of this genome's gene assignments is listed here.
Class: Metabolism > Lipid metabolism

[Reactions]
sn-Glycerol 3-phosphate => CDP-glycerol. CTP + sn-Glycerol 3-phosphate <=> Diphosphate + CDP-glycerol (R00856, EC 2.7.7.39). Catalysed by glycerol-3-phosphate cytidylyltransferase: CJ193_009585.
CDP-diacylglycerol => Phosphatidylglycerophosphate. CDP-diacylglycerol + sn-Glycerol 3-phosphate <=> CMP + Phosphatidylglycerophosphate (R01801, EC 2.7.8.5). Catalysed by CDP-diacylglycerol---glycerol-3-phosphate 3-phosphatidyltransferase: pgsA (CJ193_002290).
Phosphatidylglycerol => Cardiolipin. 2 Phosphatidylglycerol <=> Cardiolipin + Glycerol (R07390, EC 2.7.8.-). Catalysed by cardiolipin synthase A/B: cls (CJ193_006480).
